Purine metabolism - Nosocomiicoccus ampullae
KEGG pathway namp00230
Organism: Nosocomiicoccus ampullae (Prokaryotes > Bacteria > Bacilli > Nosocomiicoccus)
Projected from a reference pathway through KEGG orthologs, so not all of it need apply to this organism.
Class: Metabolism > Nucleotide metabolism

## Guanine ribonucleotide biosynthesis, IMP => GDP,GTP (module M00050, complete in this genome)
Step 1: IMP => Xanthosine 5'-phosphate. IMP + NAD+ + H2O <=> Xanthosine 5'-phosphate + NADH + H+ (R01130, EC 1.1.1.205). Catalysed by IMP dehydrogenase: guaB (KPF49_07910).
Step 2: Xanthosine 5'-phosphate => GMP. ATP + Xanthosine 5'-phosphate + Ammonia <=> AMP + Diphosphate + GMP (R01230, EC 6.3.5.2). Catalysed by GMP synthase (glutamine-hydrolysing): guaA (KPF49_07905). Alternatively: ATP + Xanthosine 5'-phosphate + L-Glutamine + H2O <=> AMP + Diphosphate + GMP + L-Glutamate (R01231, EC 6.3.5.2). Catalysed by GMP synthase (glutamine-hydrolysing): guaA.
Step 3: GMP <=> GDP. ATP + GMP <=> ADP + GDP (R00332, EC 2.7.4.8). Catalysed by guanylate kinase: gmk (KPF49_02555).
Step 4: GDP <=> GTP. ATP + GDP <=> ADP + GTP (R00330, EC 2.7.4.6). Catalysed by nucleoside-diphosphate kinase: ndk (KPF49_04190).

## Adenine ribonucleotide biosynthesis, IMP => ADP,ATP (module M00049, complete in this genome)
Step 1: IMP => N6-(1,2-Dicarboxyethyl)-AMP. GTP + IMP + L-Aspartate <=> GDP + Orthophosphate + N6-(1,2-Dicarboxyethyl)-AMP (R01135, EC 6.3.4.4). Catalysed by adenylosuccinate synthase: KPF49_00080.
Step 2: N6-(1,2-Dicarboxyethyl)-AMP => AMP. N6-(1,2-Dicarboxyethyl)-AMP <=> Fumarate + AMP (R01083, EC 4.3.2.2). Catalysed by adenylosuccinate lyase: purB (KPF49_06100).
Step 3: AMP <=> ADP. ATP + AMP <=> 2 ADP (R00127, EC 2.7.4.3). Catalysed by adenylate kinase: KPF49_00580.
Step 4: ADP <=> ATP. ATP + NDP <=> ADP + Nucleoside triphosphate (R00331, EC 2.7.4.6). Catalysed by nucleoside-diphosphate kinase: ndk.

## Deoxyribonucleotide biosynthesis, ADP/GDP/CDP/UDP => dATP/dGTP/dCTP/dUTP (module M00053, complete in this genome)
Step 1: ADP => dADP. dADP + Thioredoxin disulfide + H2O <=> Thioredoxin + ADP (R02017, EC 1.17.4.1). Catalysed by ribonucleoside-diphosphate reductase alpha chain: KPF49_05465; ribonucleoside-diphosphate reductase beta chain: KPF49_05470.
Step 2: dADP <=> dATP. ATP + dADP <=> ADP + dATP (R01137, EC 2.7.4.6). Catalysed by nucleoside-diphosphate kinase: ndk.
Step 3: New starting compound: GDP => dGDP. dGDP + Thioredoxin disulfide + H2O <=> GDP + Thioredoxin (R02019, EC 1.17.4.1). Catalysed by ribonucleoside-diphosphate reductase alpha chain: KPF49_05465; ribonucleoside-diphosphate reductase beta chain: KPF49_05470.
Step 4: dGDP <=> dGTP. ATP + dGDP <=> ADP + dGTP (R01857, EC 2.7.4.6). Catalysed by nucleoside-diphosphate kinase: ndk.
Step 5: New starting compound: CDP => dCDP. dCDP + Thioredoxin disulfide + H2O <=> Thioredoxin + CDP (R02024, EC 1.17.4.1). Catalysed by ribonucleoside-diphosphate reductase alpha chain: KPF49_05465; ribonucleoside-diphosphate reductase beta chain: KPF49_05470.
Step 6: dCDP => dCTP. ATP + dCDP <=> ADP + dCTP (R02326, EC 2.7.4.6). Catalysed by nucleoside-diphosphate kinase: ndk.
Step 7: New starting compound: UDP => dUDP. dUDP + Thioredoxin disulfide + H2O <=> Thioredoxin + UDP (R02018, EC 1.17.4.1). Catalysed by ribonucleoside-diphosphate reductase alpha chain: KPF49_05465; ribonucleoside-diphosphate reductase beta chain: KPF49_05470.
Step 8: dUDP => dUTP. ATP + dUDP <=> ADP + dUTP (R02331, EC 2.7.4.6). Catalysed by nucleoside-diphosphate kinase: ndk.

## De novo purine biosynthesis, PRPP + glutamine => IMP (module M00048, partly present)
Step 1: 5-Phospho-alpha-D-ribose 1-diphosphate + L-Glutamine => 5-Phosphoribosylamine. 5-Phosphoribosylamine + Diphosphate + L-Glutamate <=> L-Glutamine + 5-Phospho-alpha-D-ribose 1-diphosphate + H2O (R01072, EC 2.4.2.14). Catalysed by amidophosphoribosyltransferase: purF (KPF49_00980).
Step 2: 5-Phosphoribosylamine => 5'-Phosphoribosylglycinamide. ATP + 5-Phosphoribosylamine + Glycine <=> ADP + Orthophosphate + 5'-Phosphoribosylglycinamide (R04144, EC 6.3.4.13). Catalysed by phosphoribosylamine---glycine ligase: purD (KPF49_01000), purD (KPF49_02195).
Step 3: 5'-Phosphoribosylglycinamide => 5'-Phosphoribosyl-N-formylglycinamide. 10-Formyltetrahydrofolate + 5'-Phosphoribosylglycinamide <=> Tetrahydrofolate + 5'-Phosphoribosyl-N-formylglycinamide (R04325, EC 2.1.2.2). Catalysed by phosphoribosylglycinamide formyltransferase 1: purN (KPF49_00990).
Step 4: 5'-Phosphoribosyl-N-formylglycinamide => 2-(Formamido)-N1-(5'-phosphoribosyl)acetamidine. ATP + 5'-Phosphoribosyl-N-formylglycinamide + L-Glutamine + H2O <=> ADP + Orthophosphate + 2-(Formamido)-N1-(5'-phosphoribosyl)acetamidine + L-Glutamate (R04463, EC 6.3.5.3). Catalysed by phosphoribosylformylglycinamidine synthase subunit PurL: purL (KPF49_00975).
Step 5: 2-(Formamido)-N1-(5'-phosphoribosyl)acetamidine => Aminoimidazole ribotide. ATP + 2-(Formamido)-N1-(5'-phosphoribosyl)acetamidine <=> ADP + Orthophosphate + Aminoimidazole ribotide (R04208, EC 6.3.3.1). Catalysed by phosphoribosylformylglycinamidine cyclo-ligase: purM (KPF49_00985).
Step 6: Aminoimidazole ribotide => 5-Carboxyamino-1-(5-phospho-D-ribosyl)imidazole. ATP + Aminoimidazole ribotide + HCO3- <=> ADP + Orthophosphate + 5-Carboxyamino-1-(5-phospho-D-ribosyl)imidazole (R07404, EC 6.3.4.18). Catalysed by 5-(carboxyamino)imidazole ribonucleotide synthase: purK (KPF49_00970).
Step 7: 5-Carboxyamino-1-(5-phospho-D-ribosyl)imidazole <=> 1-(5-Phospho-D-ribosyl)-5-amino-4-imidazolecarboxylate (R07405, EC 5.4.99.18). Catalysed by 5-(carboxyamino)imidazole ribonucleotide mutase: purE (KPF49_00965).
Step 8: 1-(5-Phospho-D-ribosyl)-5-amino-4-imidazolecarboxylate <=> 1-(5'-Phosphoribosyl)-5-amino-4-(N-succinocarboxamide)-imidazole. ATP + 1-(5-Phospho-D-ribosyl)-5-amino-4-imidazolecarboxylate + L-Aspartate <=> ADP + Orthophosphate + 1-(5'-Phosphoribosyl)-5-amino-4-(N-succinocarboxamide)-imidazole (R04591, EC 6.3.2.6). Catalysed by phosphoribosylaminoimidazole-succinocarboxamide synthase: KPF49_04905.
Step 9: 1-(5'-Phosphoribosyl)-5-amino-4-(N-succinocarboxamide)-imidazole <=> 1-(5'-Phosphoribosyl)-5-amino-4-imidazolecarboxamide. 1-(5'-Phosphoribosyl)-5-amino-4-(N-succinocarboxamide)-imidazole <=> Fumarate + 1-(5'-Phosphoribosyl)-5-amino-4-imidazolecarboxamide (R04559, EC 4.3.2.2). Catalysed by adenylosuccinate lyase: purB.
Step 10: 1-(5'-Phosphoribosyl)-5-amino-4-imidazolecarboxamide => 1-(5'-Phosphoribosyl)-5-formamido-4-imidazolecarboxamide. 10-Formyltetrahydrofolate + 1-(5'-Phosphoribosyl)-5-amino-4-imidazolecarboxamide <=> Tetrahydrofolate + 1-(5'-Phosphoribosyl)-5-formamido-4-imidazolecarboxamide (R04560, EC 2.1.2.3). Catalysed by phosphoribosylaminoimidazolecarboxamide formyltransferase / IMP cyclohydrolase: purH (KPF49_00995).
Step 11: 1-(5'-Phosphoribosyl)-5-formamido-4-imidazolecarboxamide <=> IMP. IMP + H2O <=> 1-(5'-Phosphoribosyl)-5-formamido-4-imidazolecarboxamide (R01127, EC 3.5.4.10). Catalysed by phosphoribosylaminoimidazolecarboxamide formyltransferase / IMP cyclohydrolase: purH.

## Further reactions
* Adenosine => Inosine. Adenosine + H2O <=> Inosine + Ammonia (R01560, EC 3.5.4.4). Catalysed by purine-nucleoside/S-methyl-5'-thioadenosine phosphorylase / adenosine deaminase: KPF49_02475.
* Inosine <=> Hypoxanthine. Inosine + Orthophosphate <=> Hypoxanthine + alpha-D-Ribose 1-phosphate (R01863, EC 2.4.2.1). Catalysed by purine-nucleoside phosphorylase: deoD (KPF49_04395); purine-nucleoside/S-methyl-5'-thioadenosine phosphorylase / adenosine deaminase: KPF49_02475.
* Guanosine <=> Guanine. Guanosine + Orthophosphate <=> Guanine + alpha-D-Ribose 1-phosphate (R02147, EC 2.4.2.1). Catalysed by purine-nucleoside phosphorylase: deoD; purine-nucleoside/S-methyl-5'-thioadenosine phosphorylase / adenosine deaminase: KPF49_02475.
* D-Ribose 5-phosphate => 5-Phospho-alpha-D-ribose 1-diphosphate. ATP + D-Ribose 5-phosphate <=> AMP + 5-Phospho-alpha-D-ribose 1-diphosphate (R01049, EC 2.7.6.1). Catalysed by ribose-phosphate pyrophosphokinase: KPF49_07550.
* 1-(5'-Phosphoribosyl)-5-amino-4-imidazolecarboxamide <=> 5-Amino-4-imidazolecarboxyamide. 1-(5'-Phosphoribosyl)-5-amino-4-imidazolecarboxamide + Diphosphate <=> 5-Amino-4-imidazolecarboxyamide + 5-Phospho-alpha-D-ribose 1-diphosphate (R04378, EC 2.4.2.7). Catalysed by adenine phosphoribosyltransferase: KPF49_03375.
* Hypoxanthine => IMP. IMP + Diphosphate <=> Hypoxanthine + 5-Phospho-alpha-D-ribose 1-diphosphate (R01132, EC 2.4.2.8). Catalysed by hypoxanthine phosphoribosyltransferase: hpt (KPF49_07505).
* Adenine <=> Deoxyadenosine. Deoxyadenosine + Orthophosphate <=> Adenine + 2-Deoxy-D-ribose 1-phosphate (R02557, EC 2.4.2.1). Catalysed by purine-nucleoside phosphorylase: deoD.
* dAMP <=> dADP. ATP + dAMP <=> ADP + dADP (R01547, EC 2.7.4.3). Catalysed by adenylate kinase: KPF49_00580.
* Deoxyinosine <=> Hypoxanthine. Deoxyinosine + Orthophosphate <=> Hypoxanthine + 2-Deoxy-D-ribose 1-phosphate (R02748, EC 2.4.2.1). Catalysed by purine-nucleoside phosphorylase: deoD.
* AMP <=> Adenine. AMP + Diphosphate <=> Adenine + 5-Phospho-alpha-D-ribose 1-diphosphate (R00190, EC 2.4.2.7). Catalysed by adenine phosphoribosyltransferase: KPF49_03375.
* Adenosine <=> Adenine. Adenosine + Orthophosphate <=> Adenine + alpha-D-Ribose 1-phosphate (R01561, EC 2.4.2.1). Catalysed by purine-nucleoside phosphorylase: deoD; purine-nucleoside/S-methyl-5'-thioadenosine phosphorylase / adenosine deaminase: KPF49_02475.
* Xanthine => Xanthosine 5'-phosphate. Xanthosine 5'-phosphate + Diphosphate <=> Xanthine + 5-Phospho-alpha-D-ribose 1-diphosphate (R02142, EC 2.4.2.22, 2.4.2.8). Catalysed by hypoxanthine phosphoribosyltransferase: hpt; xanthine phosphoribosyltransferase: KPF49_06300.
* Xanthosine <=> Xanthine. Xanthosine + Orthophosphate <=> Xanthine + alpha-D-Ribose 1-phosphate (R02297, EC 2.4.2.1). Catalysed by purine-nucleoside phosphorylase: deoD.
* Carbamoyl phosphate => HCO3- + Ammonia. ATP + Ammonia + HCO3- <=> ADP + Carbamoyl phosphate + H2O (R00150, EC 2.7.2.2). Catalysed by carbamate kinase: arcC (KPF49_03165).
* Guanine => GMP. GMP + Diphosphate <=> Guanine + 5-Phospho-alpha-D-ribose 1-diphosphate (R01229, EC 2.4.2.22, 2.4.2.8). Catalysed by hypoxanthine phosphoribosyltransferase: hpt; xanthine phosphoribosyltransferase: KPF49_06300.
* dGTP => dGMP. dGTP + H2O <=> dGMP + Diphosphate (R01855, EC 3.6.1.-). Catalysed by XTP/dITP diphosphohydrolase: rdgB (KPF49_04690).
* dGMP <=> dGDP. ATP + dGMP <=> ADP + dGDP (R02090, EC 2.7.4.8). Catalysed by guanylate kinase: gmk.
* N6-Succino-2-amino-2'-deoxyadenylate => dZMP. N6-Succino-2-amino-2'-deoxyadenylate <=> dZMP + Fumarate (R12851, EC 4.3.2.2). Catalysed by adenylosuccinate lyase: purB.
* dZMP => dZDP. dZMP + ATP <=> dZDP + ADP (R12852, EC 2.7.4.8). Catalysed by guanylate kinase: gmk.
* dZDP => dZTP. dZDP + ATP <=> dZTP + ADP (R12853, EC 2.7.4.6). Catalysed by nucleoside-diphosphate kinase: ndk.
* Deoxyguanosine <=> Guanine. Deoxyguanosine + Orthophosphate <=> Guanine + 2-Deoxy-D-ribose 1-phosphate (R01969, EC 2.4.2.1). Catalysed by purine-nucleoside phosphorylase: deoD.
* GTP => Guanosine 3'-diphosphate 5'-triphosphate. ATP + GTP <=> AMP + Guanosine 3'-diphosphate 5'-triphosphate (R00429, EC 2.7.6.5). Catalysed by GTP diphosphokinase / guanosine-3',5'-bis(diphosphate) 3'-diphosphatase: KPF49_03380; GTP pyrophosphokinase: KPF49_01970.
* Guanosine 3',5'-bis(diphosphate) <=> GDP. Guanosine 3',5'-bis(diphosphate) + H2O <=> GDP + Diphosphate (R00336, EC 3.1.7.2). Catalysed by GTP diphosphokinase / guanosine-3',5'-bis(diphosphate) 3'-diphosphatase: KPF49_03380.
* IDP <=> ITP. ATP + IDP <=> ADP + ITP (R00722, EC 2.7.4.6). Catalysed by nucleoside-diphosphate kinase: ndk.
* ITP => IMP. ITP + H2O <=> IMP + Diphosphate (R00720, EC 3.6.1.66). Catalysed by XTP/dITP diphosphohydrolase: rdgB.
* ADP-ribose => D-Ribose 5-phosphate. ADP-ribose + H2O <=> AMP + D-Ribose 5-phosphate (R01054, EC 3.6.1.13, 3.6.1.-). Catalysed by ADP-ribose diphosphatase: KPF49_04060.
* alpha-D-Ribose 1-phosphate <=> D-Ribose 5-phosphate (R01057, EC 5.4.2.7). Catalysed by phosphopentomutase: deoB (KPF49_04075).
* XTP => Xanthosine 5'-phosphate. XTP + H2O <=> Xanthosine 5'-phosphate + Diphosphate (R02720, EC 3.6.1.66). Catalysed by XTP/dITP diphosphohydrolase: rdgB.
* dIDP <=> dITP. ATP + dIDP <=> ADP + dITP (R03530, EC 2.7.4.6). Catalysed by nucleoside-diphosphate kinase: ndk.
* dITP => 2'-Deoxyinosine 5'-phosphate. dITP + H2O <=> 2'-Deoxyinosine 5'-phosphate + Diphosphate (R03531, EC 3.6.1.66). Catalysed by XTP/dITP diphosphohydrolase: rdgB.
* 2',3'-Cyclic AMP => 3'-AMP. 2',3'-Cyclic AMP + H2O <=> 3'-AMP (R03537, EC 3.1.4.16). Catalysed by 2',3'-cyclic-nucleotide 2'-phosphodiesterase: KPF49_03095.
* 2',3'-Cyclic GMP => Guanosine 3'-phosphate. 2',3'-Cyclic GMP + H2O <=> Guanosine 3'-phosphate (R05135, EC 3.1.4.16). Catalysed by 2',3'-cyclic-nucleotide 2'-phosphodiesterase: KPF49_03095.

## Modules complete in this genome
* Adenine ribonucleotide biosynthesis, IMP => ADP,ATP (M00049)
* Guanine ribonucleotide biosynthesis, IMP => GDP,GTP (M00050)
* Deoxyribonucleotide biosynthesis, ADP/GDP/CDP/UDP => dATP/dGTP/dCTP/dUTP (M00053)
* PRPP biosynthesis, ribose-5P => PRPP (M00005)
